Vancomycin resistance - Flavobacterium collinsii
KEGG pathway fcs01502
Organism: Flavobacterium collinsii (Prokaryotes > Bacteria > Bacteroidota > Flavobacterium)
The steps and any description are KEGG's general ones. This genome's genes are matched to them by orthology.
Class: Human Diseases > Drug resistance: antimicrobial

Vancomycin (VCM) is a glycopeptide antibiotic agent that inhibits the synthesis of peptidolgycan in the production of bacterial cell walls. It is active in most Gram-positive bacteria and acts by binding to the D-Ala-D-Ala C-terminus of pentapeptide, thus blocking the addition of subunits to the peptidoglycan backbone. The resistance to VCM was first described among enterococci in the late 1980s in Europe. Subsequently, vancomycin-resistant enteococci (VRE) have been observed in many countries. The genes encoding resistance are carried on plasmids that can tranfer themselves from cell to cell and on tranponsons that can jump from plamids to the chromosome. Up to now, at least six resistance operon types are characterized, namely VanA, VanB, VanC, VanD, VanE and VanG. The VanA and VanB operons are detected on plasmids or in the chromosome, whereas the rest are found in the chromosome. In addition, Streptomyces, which is non-pathogenic, non-glycopeptide-producing actinomycete, also shows high-level resistance to VCM. In Streptomyces, novel genes (vanK and vanJ) are characterized with no counterparts found in the resistance clusters of pathogenic bacteria. The expression of vancomycin resistance pathway is induced by the VanS-VanR two component system, and D-Ala-D-Lac or D-Ala-D-Ser dipsipeptides are formed in place of D-Ala-D-Ala dipeptide. Thus, VCM cannot bind to pentadepsipeptide[D-Lac] or pentadepsipeptide[D-Ser]. The D-Ala-D-Lac variation shows high levels of resistance to VCM, especially in VanA type, wheras the D-Ala-D-Ser variation shows low levels of resistance. The modified pepidoglycan can interact with cross-linking enzymes (PBPs), thus cell wall is successfully formed.

[Genes]
- TRV642_4248: D-alanyl-D-alanine dipeptidase [K08641; EC 3.4.13.22]
- ddl (TRV642_2847): D-alanine--D-alanine ligase [K01921; EC 6.3.2.4]
- TRV642_1307: Alanine racemase [K01798; EC 5.1.1.1, 6.3.2.10]
- murF (TRV642_1593): UDP-N-acetylmuramoyl-tripeptide--D-alanyl-D-alanine ligase [K01929; EC 6.3.2.10]
- mraY (TRV642_1859): Phospho-N-acetylmuramoyl-pentapeptide-transferase [K01000; EC 2.7.8.13]
- murG (TRV642_1862): UDP-N-acetylglucosamine--N-acetylmuramyl-(pentapeptide) pyrophosphoryl-undecaprenol N-acetylglucosamine transferase [K02563; EC 2.4.1.227]
